A KEGG organism pathway
Organism: Sphingomonas qomolangmaensis (Prokaryotes > Bacteria > Alphaproteobacteria > Sphingomonas)
Projected from a reference pathway through KEGG orthologs, so not all of it need apply to this organism.

[Reactions]
* Propenoyl-CoA <=> 3-Hydroxypropionyl-CoA. 3-Hydroxypropionyl-CoA <=> Propenoyl-CoA + H2O (R03045, EC 4.2.1.17). Catalysed by enoyl-CoA hydratase: NMP03_08085.
* 3-Oxopropanoate => Acetyl-CoA. 3-Oxopropanoate + CoA + NAD+ <=> Acetyl-CoA + CO2 + NADH + H+ (R00705, EC 1.2.1.18, 1.2.1.27). Catalysed by malonate-semialdehyde dehydrogenase (acetylating) / methylmalonate-semialdehyde dehydrogenase: NMP03_08105.
* 3-Oxopropanoate => Acetyl-CoA. 3-Oxopropanoate + CoA + NADP+ <=> Acetyl-CoA + CO2 + NADPH + H+ (R00706, EC 1.2.1.18). Catalysed by malonate-semialdehyde dehydrogenase (acetylating) / methylmalonate-semialdehyde dehydrogenase: NMP03_08105.
* beta-Alanine => Pantothenate. ATP + (R)-Pantoate + beta-Alanine <=> AMP + Diphosphate + Pantothenate (R02473, EC 6.3.2.1). Catalysed by pantoate--beta-alanine ligase: panC (NMP03_10030).
* 3-Aminopropanal => beta-Alanine. 3-Aminopropanal + NAD+ + H2O <=> beta-Alanine + NADH + H+ (R00904, EC 1.2.1.3). Catalysed by aldehyde dehydrogenase (NAD+): NMP03_09505.
* 4-Aminobutyraldehyde => 4-Aminobutanoate. 4-Aminobutyraldehyde + NAD+ + H2O <=> 4-Aminobutanoate + NADH + H+ (R02549, EC 1.2.1.3). Catalysed by aldehyde dehydrogenase (NAD+): NMP03_09505.

This pathway is beta-Alanine metabolism - Sphingomonas qomolangmaensis.
KEGG pathway sqo00410
Class: Metabolism > Metabolism of other amino acids
